Aminoacyl-tRNA synthetases in Polaribacter MED152

Genome GCF_000152945.2 (Bacteroidota); 21 of 26 orthologous groups present.

- AlaS, Alanyl-tRNA synthetase (COG0013; EC 6.1.1.7): MED152_RS07515 (WP_015481262.1, 873 aa)
  tRNA(Ala) + L-alanine + ATP = L-alanyl-tRNA(Ala) + AMP + diphosphate
- AsnS, Aspartyl/asparaginyl-tRNA synthetase (COG0017; EC 6.1.1.22): MED152_RS10830 (WP_015481926.1, 477 aa)
  tRNA(Asn) + L-asparagine + ATP = L-asparaginyl-tRNA(Asn) + AMP + diphosphate + H(+)
- ArgS, Arginyl-tRNA synthetase (COG0018; EC 6.1.1.19): MED152_RS03850 (WP_015480548.1, 591 aa)
  tRNA(Arg) + L-arginine + ATP = L-arginyl-tRNA(Arg) + AMP + diphosphate
- AspS, Aspartyl-tRNA synthetase (COG0173; EC 6.1.1.12): MED152_RS07830 (WP_015481325.1, 584 aa), MED152_RS11975 (WP_015482153.1, 1112 aa)
  tRNA(Asp) + L-aspartate + ATP = L-aspartyl-tRNA(Asp) + AMP + diphosphate
- CysS, Cysteinyl-tRNA synthetase (COG0215; EC 6.1.1.16): MED152_RS02985 (WP_015480373.1, 492 aa)
  tRNA(Cys) + L-cysteine + ATP = L-cysteinyl-tRNA(Cys) + AMP + diphosphate
- GatA, Asp-tRNAAsn/Glu-tRNAGln amidotransferase A subunit or related amidase (COG0154; EC 6.3.5.7): MED152_RS03920 (WP_015480562.1, 548 aa), MED152_RS11980 (WP_041383663.1, 469 aa)
  L-glutamyl-tRNA(Gln) + L-glutamine + ATP + H2O = L-glutaminyl-tRNA(Gln) + L-glutamate + ADP + phosphate + H(+)
- GatB, Asp-tRNAAsn/Glu-tRNAGln amidotransferase B subunit (COG0064): MED152_RS11975 (WP_015482153.1, 1112 aa)
- GRS1, Glycyl-tRNA synthetase (COG0423; EC 6.1.1.14): MED152_RS07650 (WP_015481289.1, 515 aa)
  tRNA(Gly) + glycine + ATP = glycyl-tRNA(Gly) + AMP + diphosphate
- HisS, Histidyl-tRNA synthetase (COG0124; EC 6.1.1.21): MED152_RS00725 (WP_015479922.1, 454 aa)
  tRNA(His) + L-histidine + ATP = L-histidyl-tRNA(His) + AMP + diphosphate + H(+)
- IleS, Isoleucyl-tRNA synthetase (COG0060; EC 6.1.1.5): MED152_RS09435 (WP_148284812.1, 1157 aa)
  tRNA(Ile) + L-isoleucine + ATP = L-isoleucyl-tRNA(Ile) + AMP + diphosphate
- LeuS, Leucyl-tRNA synthetase (COG0495; EC 6.1.1.4): MED152_RS06775 (WP_015481117.1, 983 aa)
  tRNA(Leu) + L-leucine + ATP = L-leucyl-tRNA(Leu) + AMP + diphosphate
- LysU, Lysyl-tRNA synthetase (class II) (COG1190; EC 6.1.1.6): MED152_RS06375 (WP_015481037.1, 565 aa)
  tRNA(Lys) + L-lysine + ATP = L-lysyl-tRNA(Lys) + AMP + diphosphate
- MetG, Methionyl-tRNA synthetase (COG0143; EC 6.1.1.10): MED152_RS09050 (WP_302846646.1, 689 aa)
  tRNA(Met) + L-methionine + ATP = L-methionyl-tRNA(Met) + AMP + diphosphate
- PheS, Phenylalanyl-tRNA synthetase alpha subunit (COG0016; EC 6.1.1.20): MED152_RS08630 (WP_041383951.1, 339 aa)
  tRNA(Phe) + L-phenylalanine + ATP = L-phenylalanyl-tRNA(Phe) + AMP + diphosphate + H(+)
- PheT, Phenylalanyl-tRNA synthetase beta subunit (COG0072; EC 6.1.1.20): MED152_RS01390 (WP_015480055.1, 808 aa)
  tRNA(Phe) + L-phenylalanine + ATP = L-phenylalanyl-tRNA(Phe) + AMP + diphosphate + H(+)
- ProS, Prolyl-tRNA synthetase (COG0442; EC 6.1.1.15): MED152_RS10980 (WP_015481957.1, 492 aa)
  tRNA(Pro) + L-proline + ATP = L-prolyl-tRNA(Pro) + AMP + diphosphate
- SerS, Seryl-tRNA synthetase (COG0172; EC 6.1.1.11): MED152_RS08895 (WP_015481536.1, 424 aa)
  (1) tRNA(Ser) + L-serine + ATP = L-seryl-tRNA(Ser) + AMP + diphosphate + H(+). (2) tRNA(Sec) + L-serine + ATP = L-seryl-tRNA(Sec) + AMP + diphosphate + H(+)
- TrpS, Tryptophanyl-tRNA synthetase (COG0180; EC 6.1.1.2): MED152_RS10375 (WP_015481834.1, 322 aa)
  tRNA(Trp) + L-tryptophan + ATP = L-tryptophyl-tRNA(Trp) + AMP + diphosphate + H(+)
- TyrS, Tyrosyl-tRNA synthetase (COG0162; EC 6.1.1.1): MED152_RS08240 (WP_015481405.1, 430 aa)
  tRNA(Tyr) + L-tyrosine + ATP = L-tyrosyl-tRNA(Tyr) + AMP + diphosphate + H(+)
- ThrS, Threonyl-tRNA synthetase (COG0441; EC 6.1.1.3): MED152_RS05820 (WP_015480929.1, 647 aa)
  tRNA(Thr) + L-threonine + ATP = L-threonyl-tRNA(Thr) + AMP + diphosphate + H(+)
- ValS, Valyl-tRNA synthetase (COG0525; EC 6.1.1.9): MED152_RS03720 (WP_015480522.1, 878 aa)
  tRNA(Val) + L-valine + ATP = L-valyl-tRNA(Val) + AMP + diphosphate
Not found in this genome: GatC (COG0721), GlyS (COG0751), GlyQ (COG0752), LysS (COG1384), SepRS (COG2024)
